Organism: Robertkochia marina. Proteins placed by automatic annotation (unreviewed entries).

Member: beta-ketoacyl-[acyl-carrier-protein] synthase III (EC 2.3.1.180). Genes: fabH (E7Z59_13845, A0A4S3LXN0), fabH (E7Z59_02600, A0A4S3M3G5)
  malonyl-[ACP] + acetyl-CoA + H(+) = 3-oxobutanoyl-[ACP] + CO2 + CoA [RHEA:12080]
Member: 3-oxoacyl-[acyl-carrier-protein] reductase (EC 1.1.1.100). Genes: fabG (E7Z59_09795, A0A4S3M0H6)
  a (3R)-hydroxyacyl-[ACP] + NADP(+) = a 3-oxoacyl-[ACP] + NADPH + H(+) [RHEA:17397]
Member: beta-ketoacyl-[acyl-carrier-protein] synthase I (EC 2.3.1.41); beta-ketoacyl-[acyl-carrier-protein] synthase II (EC 2.3.1.179). Genes: fabF (E7Z59_01890, A0A4S3M319)
  a fatty acyl-[ACP] + malonyl-[ACP] + H(+) = a 3-oxoacyl-[ACP] + holo-[ACP] + CO2 [RHEA:22836]
  (9Z)-hexadecenoyl-[ACP] + malonyl-[ACP] + H(+) = 3-oxo-(11Z)-octadecenoyl-[ACP] + holo-[ACP] + CO2 [RHEA:55040]
Other members. Genes: acpP (E7Z59_01895, A0A4S3M220), accB (E7Z59_02595, A0A4V6RRU1)

Pathway: fatty acid biosynthesis (lipid metabolism) in Robertkochia marina.
